Organism: Mannheimia pernigra. Proteins placed by automatic annotation (unreviewed entries).

Other members. Genes: efp (HV559_07795, A0A7H8UVV5)

Pathway: polypeptide chain elongation (protein biosynthesis) in Mannheimia pernigra.
